Pathway: Purine metabolism - Nitrosococcus halophilus
KEGG pathway nhl00230
Organism: Nitrosococcus halophilus (Prokaryotes > Bacteria > other Gammaproteobacteria > Nitrosococcus)
Genes are placed on KEGG's reference pathway by orthology. The organism may not use every step.
Class: Metabolism > Nucleotide metabolism

Guanine ribonucleotide biosynthesis, IMP => GDP,GTP (module M00050, complete in this genome)
(1) IMP => Xanthosine 5'-phosphate. IMP + NAD+ + H2O <=> Xanthosine 5'-phosphate + NADH + H+ (R01130, EC 1.1.1.205). Catalysed by IMP dehydrogenase: Nhal_3753.
(2) Xanthosine 5'-phosphate => GMP. ATP + Xanthosine 5'-phosphate + Ammonia <=> AMP + Diphosphate + GMP (R01230, EC 6.3.5.2). Catalysed by GMP synthase (glutamine-hydrolysing): Nhal_3752. Alternatively: ATP + Xanthosine 5'-phosphate + L-Glutamine + H2O <=> AMP + Diphosphate + GMP + L-Glutamate (R01231, EC 6.3.5.2). Catalysed by GMP synthase (glutamine-hydrolysing): Nhal_3752.
(3) GMP <=> GDP. ATP + GMP <=> ADP + GDP (R00332, EC 2.7.4.8). Catalysed by guanylate kinase: Nhal_0755.
(4) GDP <=> GTP. ATP + GDP <=> ADP + GTP (R00330, EC 2.7.4.6). Catalysed by nucleoside-diphosphate kinase: Nhal_1091.

Adenine ribonucleotide biosynthesis, IMP => ADP,ATP (module M00049, complete in this genome)
(1) IMP => N6-(1,2-Dicarboxyethyl)-AMP. GTP + IMP + L-Aspartate <=> GDP + Orthophosphate + N6-(1,2-Dicarboxyethyl)-AMP (R01135, EC 6.3.4.4). Catalysed by adenylosuccinate synthase: Nhal_3723.
(2) N6-(1,2-Dicarboxyethyl)-AMP => AMP. N6-(1,2-Dicarboxyethyl)-AMP <=> Fumarate + AMP (R01083, EC 4.3.2.2). Catalysed by adenylosuccinate lyase: Nhal_2785.
(3) AMP <=> ADP. ATP + AMP <=> 2 ADP (R00127, EC 2.7.4.3). Catalysed by adenylate kinase: Nhal_0505.
(4) ADP <=> ATP. ATP + NDP <=> ADP + Nucleoside triphosphate (R00331, EC 2.7.4.6). Catalysed by nucleoside-diphosphate kinase: Nhal_1091.

Deoxyribonucleotide biosynthesis, ADP/GDP/CDP/UDP => dATP/dGTP/dCTP/dUTP (module M00053, complete in this genome)
(1) ADP => dADP. dADP + Thioredoxin disulfide + H2O <=> Thioredoxin + ADP (R02017, EC 1.17.4.1). Catalysed by ribonucleoside-diphosphate reductase alpha chain: Nhal_0647; ribonucleoside-diphosphate reductase beta chain: Nhal_0646.
(2) dADP <=> dATP. ATP + dADP <=> ADP + dATP (R01137, EC 2.7.4.6). Catalysed by nucleoside-diphosphate kinase: Nhal_1091.
(3) New starting compound: GDP => dGDP. dGDP + Thioredoxin disulfide + H2O <=> GDP + Thioredoxin (R02019, EC 1.17.4.1). Catalysed by ribonucleoside-diphosphate reductase alpha chain: Nhal_0647; ribonucleoside-diphosphate reductase beta chain: Nhal_0646.
(4) dGDP <=> dGTP. ATP + dGDP <=> ADP + dGTP (R01857, EC 2.7.4.6). Catalysed by nucleoside-diphosphate kinase: Nhal_1091.
(5) New starting compound: CDP => dCDP. dCDP + Thioredoxin disulfide + H2O <=> Thioredoxin + CDP (R02024, EC 1.17.4.1). Catalysed by ribonucleoside-diphosphate reductase alpha chain: Nhal_0647; ribonucleoside-diphosphate reductase beta chain: Nhal_0646.
(6) dCDP => dCTP. ATP + dCDP <=> ADP + dCTP (R02326, EC 2.7.4.6). Catalysed by nucleoside-diphosphate kinase: Nhal_1091.
(7) New starting compound: UDP => dUDP. dUDP + Thioredoxin disulfide + H2O <=> Thioredoxin + UDP (R02018, EC 1.17.4.1). Catalysed by ribonucleoside-diphosphate reductase alpha chain: Nhal_0647; ribonucleoside-diphosphate reductase beta chain: Nhal_0646.
(8) dUDP => dUTP. ATP + dUDP <=> ADP + dUTP (R02331, EC 2.7.4.6). Catalysed by nucleoside-diphosphate kinase: Nhal_1091.

De novo purine biosynthesis, PRPP + glutamine => IMP (module M00048, partly present)
(1) 5-Phospho-alpha-D-ribose 1-diphosphate + L-Glutamine => 5-Phosphoribosylamine. 5-Phosphoribosylamine + Diphosphate + L-Glutamate <=> L-Glutamine + 5-Phospho-alpha-D-ribose 1-diphosphate + H2O (R01072, EC 2.4.2.14). Catalysed by amidophosphoribosyltransferase: Nhal_3111.
(2) 5-Phosphoribosylamine => 5'-Phosphoribosylglycinamide. ATP + 5-Phosphoribosylamine + Glycine <=> ADP + Orthophosphate + 5'-Phosphoribosylglycinamide (R04144, EC 6.3.4.13). Catalysed by phosphoribosylamine---glycine ligase: Nhal_3466.
(3) 5'-Phosphoribosylglycinamide => 5'-Phosphoribosyl-N-formylglycinamide. 10-Formyltetrahydrofolate + 5'-Phosphoribosylglycinamide <=> Tetrahydrofolate + 5'-Phosphoribosyl-N-formylglycinamide (R04325, EC 2.1.2.2). Catalysed by phosphoribosylglycinamide formyltransferase 1: Nhal_0872.
(4) 5'-Phosphoribosyl-N-formylglycinamide => 2-(Formamido)-N1-(5'-phosphoribosyl)acetamidine. ATP + 5'-Phosphoribosyl-N-formylglycinamide + L-Glutamine + H2O <=> ADP + Orthophosphate + 2-(Formamido)-N1-(5'-phosphoribosyl)acetamidine + L-Glutamate (R04463, EC 6.3.5.3). Catalysed by phosphoribosylformylglycinamidine synthase: Nhal_3017.
(5) 2-(Formamido)-N1-(5'-phosphoribosyl)acetamidine => Aminoimidazole ribotide. ATP + 2-(Formamido)-N1-(5'-phosphoribosyl)acetamidine <=> ADP + Orthophosphate + Aminoimidazole ribotide (R04208, EC 6.3.3.1). Catalysed by phosphoribosylformylglycinamidine cyclo-ligase: Nhal_0873.
(6) Aminoimidazole ribotide => 5-Carboxyamino-1-(5-phospho-D-ribosyl)imidazole. Reaction R07404. No gene is listed for this step.
(7) 5-Carboxyamino-1-(5-phospho-D-ribosyl)imidazole <=> 1-(5-Phospho-D-ribosyl)-5-amino-4-imidazolecarboxylate (R07405, EC 5.4.99.18). Catalysed by 5-(carboxyamino)imidazole ribonucleotide mutase: Nhal_3811.
(8) 1-(5-Phospho-D-ribosyl)-5-amino-4-imidazolecarboxylate <=> 1-(5'-Phosphoribosyl)-5-amino-4-(N-succinocarboxamide)-imidazole. ATP + 1-(5-Phospho-D-ribosyl)-5-amino-4-imidazolecarboxylate + L-Aspartate <=> ADP + Orthophosphate + 1-(5'-Phosphoribosyl)-5-amino-4-(N-succinocarboxamide)-imidazole (R04591, EC 6.3.2.6). Catalysed by phosphoribosylaminoimidazole-succinocarboxamide synthase: Nhal_0653.
(9) 1-(5'-Phosphoribosyl)-5-amino-4-(N-succinocarboxamide)-imidazole <=> 1-(5'-Phosphoribosyl)-5-amino-4-imidazolecarboxamide. 1-(5'-Phosphoribosyl)-5-amino-4-(N-succinocarboxamide)-imidazole <=> Fumarate + 1-(5'-Phosphoribosyl)-5-amino-4-imidazolecarboxamide (R04559, EC 4.3.2.2). Catalysed by adenylosuccinate lyase: Nhal_2785.
(10) 1-(5'-Phosphoribosyl)-5-amino-4-imidazolecarboxamide => 1-(5'-Phosphoribosyl)-5-formamido-4-imidazolecarboxamide. 10-Formyltetrahydrofolate + 1-(5'-Phosphoribosyl)-5-amino-4-imidazolecarboxamide <=> Tetrahydrofolate + 1-(5'-Phosphoribosyl)-5-formamido-4-imidazolecarboxamide (R04560, EC 2.1.2.3). Catalysed by phosphoribosylaminoimidazolecarboxamide formyltransferase / IMP cyclohydrolase: Nhal_3564.
(11) 1-(5'-Phosphoribosyl)-5-formamido-4-imidazolecarboxamide <=> IMP. IMP + H2O <=> 1-(5'-Phosphoribosyl)-5-formamido-4-imidazolecarboxamide (R01127, EC 3.5.4.10). Catalysed by phosphoribosylaminoimidazolecarboxamide formyltransferase / IMP cyclohydrolase: Nhal_3564.

Adenine ribonucleotide degradation, AMP => Urate (module M00958, partly present)
(1) AMP => IMP. Reaction R00181. No gene is listed for this step.
(2) IMP => Inosine. IMP + H2O <=> Inosine + Orthophosphate (R01126, EC 3.1.3.5). Catalysed by 5'-nucleotidase: Nhal_2760; 5'/3'-nucleotidase: Nhal_2432.
(3) From the substrate of step 1: AMP => Adenosine. AMP + H2O <=> Adenosine + Orthophosphate (R00183, EC 3.1.3.5). Catalysed by 5'-nucleotidase: Nhal_2760; 5'/3'-nucleotidase: Nhal_2432.
(4) Adenosine => Inosine. Adenosine + H2O <=> Inosine + Ammonia (R01560, EC 3.5.4.4). Catalysed by purine-nucleoside/S-methyl-5'-thioadenosine phosphorylase / adenosine deaminase: Nhal_3384.
(5) Inosine <=> Hypoxanthine. Inosine + Orthophosphate <=> Hypoxanthine + alpha-D-Ribose 1-phosphate (R01863, EC 2.4.2.1). Catalysed by purine-nucleoside/S-methyl-5'-thioadenosine phosphorylase / adenosine deaminase: Nhal_3384.
(6) Hypoxanthine => Xanthine. Reaction R01768 or R01769. No gene is listed for this step.
(7) Xanthine => Urate. Reaction R02103 or R02107. No gene is listed for this step.

Guanine ribonucleotide degradation, GMP => Urate (module M00959, partly present)
(1) GMP => Guanosine. GMP + H2O <=> Guanosine + Orthophosphate (R01227, EC 3.1.3.5). Catalysed by 5'-nucleotidase: Nhal_2760; 5'/3'-nucleotidase: Nhal_2432.
(2) Guanosine <=> Guanine. Guanosine + Orthophosphate <=> Guanine + alpha-D-Ribose 1-phosphate (R02147, EC 2.4.2.1). Catalysed by purine-nucleoside/S-methyl-5'-thioadenosine phosphorylase / adenosine deaminase: Nhal_3384.
(3) Guanine => Xanthine. Guanine + H2O <=> Xanthine + Ammonia (R01676, EC 3.5.4.3). Catalysed by guanine deaminase: Nhal_1410.
(4) Xanthine => Urate. Reaction R02103 or R02107. No gene is listed for this step.

Further reactions
- D-Ribose 5-phosphate => 5-Phospho-alpha-D-ribose 1-diphosphate. ATP + D-Ribose 5-phosphate <=> AMP + 5-Phospho-alpha-D-ribose 1-diphosphate (R01049, EC 2.7.6.1). Catalysed by ribose-phosphate pyrophosphokinase: Nhal_2962, Nhal_3923.
- 1-(5'-Phosphoribosyl)-5-amino-4-imidazolecarboxamide <=> 5-Amino-4-imidazolecarboxyamide. 1-(5'-Phosphoribosyl)-5-amino-4-imidazolecarboxamide + Diphosphate <=> 5-Amino-4-imidazolecarboxyamide + 5-Phospho-alpha-D-ribose 1-diphosphate (R04378, EC 2.4.2.7). Catalysed by adenine phosphoribosyltransferase: Nhal_2625.
- Hypoxanthine => IMP. IMP + Diphosphate <=> Hypoxanthine + 5-Phospho-alpha-D-ribose 1-diphosphate (R01132, EC 2.4.2.8). Catalysed by hypoxanthine phosphoribosyltransferase: Nhal_2865.
- dAMP <=> dADP. ATP + dAMP <=> ADP + dADP (R01547, EC 2.7.4.3). Catalysed by adenylate kinase: Nhal_0505.
- dAMP <=> Deoxyadenosine. dAMP + H2O <=> Deoxyadenosine + Orthophosphate (R02088, EC 3.1.3.5). Catalysed by 5'-nucleotidase: Nhal_2760; 5'/3'-nucleotidase: Nhal_2432.
- AMP <=> Adenine. AMP + Diphosphate <=> Adenine + 5-Phospho-alpha-D-ribose 1-diphosphate (R00190, EC 2.4.2.7). Catalysed by adenine phosphoribosyltransferase: Nhal_2625.
- Adenosine <=> AMP. ATP + Adenosine <=> ADP + AMP (R00185, EC 2.7.1.20). Catalysed by adenosine kinase: Nhal_3683.
- Adenosine <=> Adenine. Adenosine + Orthophosphate <=> Adenine + alpha-D-Ribose 1-phosphate (R01561, EC 2.4.2.1). Catalysed by purine-nucleoside/S-methyl-5'-thioadenosine phosphorylase / adenosine deaminase: Nhal_3384.
- Xanthine => Xanthosine 5'-phosphate. Xanthosine 5'-phosphate + Diphosphate <=> Xanthine + 5-Phospho-alpha-D-ribose 1-diphosphate (R02142, EC 2.4.2.8). Catalysed by hypoxanthine phosphoribosyltransferase: Nhal_2865.
- Xanthosine 5'-phosphate => Xanthosine. Xanthosine 5'-phosphate + H2O <=> Xanthosine + Orthophosphate (R02719, EC 3.1.3.5). Catalysed by 5'-nucleotidase: Nhal_2760; 5'/3'-nucleotidase: Nhal_2432.
- Carbamoyl phosphate => HCO3- + Ammonia. ATP + Ammonia + HCO3- <=> ADP + Carbamoyl phosphate + H2O (R00150, EC 2.7.2.2). Catalysed by carbamate kinase: Nhal_1480.
- P1,P4-Bis(5'-adenosyl)tetraphosphate => ADP. P1,P4-Bis(5'-adenosyl)tetraphosphate + H2O <=> 2 ADP (R00125, EC 3.6.1.41). Catalysed by bis(5'-nucleosyl)-tetraphosphatase (symmetrical): Nhal_3054.
- ATP => 3',5'-Cyclic AMP. ATP <=> 3',5'-Cyclic AMP + Diphosphate (R00089, EC 4.6.1.1). Catalysed by adenylate cyclase: Nhal_1719, Nhal_3548; adenylate cyclase, class 1: Nhal_3565.
- 3',5'-Cyclic AMP => AMP. 3',5'-Cyclic AMP + H2O <=> AMP (R00191, EC 3.1.4.53). Catalysed by 3',5'-cyclic-AMP phosphodiesterase: Nhal_1810, Nhal_2650.
- ATP => dATP. dATP + Thioredoxin disulfide + H2O <=> ATP + Thioredoxin (R02014, EC 1.17.4.2). Catalysed by ribonucleotide reductase, class II: Nhal_1612.
- Guanine => GMP. GMP + Diphosphate <=> Guanine + 5-Phospho-alpha-D-ribose 1-diphosphate (R01229, EC 2.4.2.8). Catalysed by hypoxanthine phosphoribosyltransferase: Nhal_2865.
- dGTP => dGMP. dGTP + H2O <=> dGMP + Diphosphate (R01855, EC 3.6.1.-). Catalysed by XTP/dITP diphosphohydrolase: Nhal_0738.
- dGMP <=> Deoxyguanosine. dGMP + H2O <=> Deoxyguanosine + Orthophosphate (R01968, EC 3.1.3.5). Catalysed by 5'-nucleotidase: Nhal_2760; 5'/3'-nucleotidase: Nhal_2432.
- dGMP <=> dGDP. ATP + dGMP <=> ADP + dGDP (R02090, EC 2.7.4.8). Catalysed by guanylate kinase: Nhal_0755.
- N6-Succino-2-amino-2'-deoxyadenylate => dZMP. N6-Succino-2-amino-2'-deoxyadenylate <=> dZMP + Fumarate (R12851, EC 4.3.2.2). Catalysed by adenylosuccinate lyase: Nhal_2785.
- dZMP => dZDP. dZMP + ATP <=> dZDP + ADP (R12852, EC 2.7.4.8). Catalysed by guanylate kinase: Nhal_0755.
- dZDP => dZTP. dZDP + ATP <=> dZTP + ADP (R12853, EC 2.7.4.6). Catalysed by nucleoside-diphosphate kinase: Nhal_1091.
- GTP => Guanosine 3'-diphosphate 5'-triphosphate. ATP + GTP <=> AMP + Guanosine 3'-diphosphate 5'-triphosphate (R00429, EC 2.7.6.5). Catalysed by GTP pyrophosphokinase: Nhal_1289; GTP diphosphokinase / guanosine-3',5'-bis(diphosphate) 3'-diphosphatase: Nhal_0758.
- Guanosine 3'-diphosphate 5'-triphosphate <=> Guanosine 3',5'-bis(diphosphate). Guanosine 3'-diphosphate 5'-triphosphate + H2O <=> Guanosine 3',5'-bis(diphosphate) + Orthophosphate (R03409, EC 3.6.1.11, 3.6.1.40). Catalysed by exopolyphosphatase / guanosine-5'-triphosphate,3'-diphosphate pyrophosphatase: Nhal_2294.
- Guanosine 3',5'-bis(diphosphate) <=> GDP. Guanosine 3',5'-bis(diphosphate) + H2O <=> GDP + Diphosphate (R00336, EC 3.1.7.2). Catalysed by GTP diphosphokinase / guanosine-3',5'-bis(diphosphate) 3'-diphosphatase: Nhal_0758.
- GTP => 3',5'-Cyclic GMP. GTP <=> 3',5'-Cyclic GMP + Diphosphate (R00434, EC 4.6.1.1). Catalysed by adenylate cyclase: Nhal_1719, Nhal_3548; adenylate cyclase, class 1: Nhal_3565.
- GTP => dGTP. dGTP + Thioredoxin disulfide + H2O <=> GTP + Thioredoxin (R02020, EC 1.17.4.2). Catalysed by ribonucleotide reductase, class II: Nhal_1612.
- IDP <=> ITP. ATP + IDP <=> ADP + ITP (R00722, EC 2.7.4.6). Catalysed by nucleoside-diphosphate kinase: Nhal_1091.
- ITP => IMP. ITP + H2O <=> IMP + Diphosphate (R00720, EC 3.6.1.66). Catalysed by XTP/dITP diphosphohydrolase: Nhal_0738.
- ADP-ribose => D-Ribose 5-phosphate. ADP-ribose + H2O <=> AMP + D-Ribose 5-phosphate (R01054, EC 3.6.1.13, 3.6.1.-). Catalysed by ADP-ribose diphosphatase: Nhal_0663; ADP compounds hydrolase: Nhal_2282.
- alpha-D-Ribose 1-phosphate <=> D-Ribose 5-phosphate (R01057, EC 5.4.2.2). Catalysed by phosphoglucomutase: Nhal_2091; phosphomannomutase / phosphoglucomutase: Nhal_3802.
- XTP => Xanthosine 5'-phosphate. XTP + H2O <=> Xanthosine 5'-phosphate + Diphosphate (R02720, EC 3.6.1.66). Catalysed by XTP/dITP diphosphohydrolase: Nhal_0738.
- dIDP <=> dITP. ATP + dIDP <=> ADP + dITP (R03530, EC 2.7.4.6). Catalysed by nucleoside-diphosphate kinase: Nhal_1091.
- dITP => 2'-Deoxyinosine 5'-phosphate. dITP + H2O <=> 2'-Deoxyinosine 5'-phosphate + Diphosphate (R03531, EC 3.6.1.66). Catalysed by XTP/dITP diphosphohydrolase: Nhal_0738.
- 3'-AMP => Adenosine. 3'-AMP + H2O <=> Adenosine + Orthophosphate (R01562, EC 3.1.3.6). Catalysed by 5'/3'-nucleotidase: Nhal_2432.
- Guanosine 3'-phosphate => Guanosine. Guanosine 3'-phosphate + H2O <=> Guanosine + Orthophosphate (R02148, EC 3.1.3.6). Catalysed by 5'/3'-nucleotidase: Nhal_2432.
- Sulfate => Adenylyl sulfate. ATP + Sulfate <=> Diphosphate + Adenylyl sulfate (R00529, EC 2.7.7.4). Catalysed by sulfate adenylyltransferase subunit 1: Nhal_2421; sulfate adenylyltransferase subunit 2: Nhal_2420.
- Adenylyl sulfate => 3'-Phosphoadenylyl sulfate. ATP + Adenylyl sulfate <=> ADP + 3'-Phosphoadenylyl sulfate (R00509, EC 2.7.1.25). Catalysed by adenylylsulfate kinase: Nhal_0696.

Compounds on the reference map, across all species
ATP; ADP; CO2; Ammonia; AMP; GDP; Glycine; DNA; GTP; RNA; Glyoxylate; 3'-Phosphoadenylyl sulfate; Adenosine 3',5'-bisphosphate; Sulfate; L-Glutamine; ITP; Urea; IDP; D-Ribose 5-phosphate; 5-Phospho-alpha-D-ribose 1-diphosphate; IMP; dATP; GMP; Adenine; Carbamoyl phosphate; dADP; Oxalate; Adenosine; Adenylyl sulfate; Guanine; Hypoxanthine; dGTP; HCO3-; Inosine; ADP-ribose; Deoxyguanosine; dAMP; dGDP; dGMP; Urate; Xanthine; Guanosine; Allantoate; Deoxyadenosine; 3',5'-Cyclic AMP; (S)-Ureidoglycolate; alpha-D-Ribose 1-phosphate; Xanthosine 5'-phosphate; XTP; Oxalureate; 3',5'-Cyclic GMP; Guanosine 3',5'-bis(diphosphate); P1,P4-Bis(5'-adenosyl)tetraphosphate; P1,P4-Bis(5'-guanosyl) tetraphosphate; dIDP; dITP; 3'-AMP; Oxamate; Xanthosine; (S)-Ureidoglycine; (R)(-)-Allantoin; (S)-Allantoin; 2',3'-Cyclic AMP; N-Formiminoglycine; 5-Phosphoribosylamine; Aminoimidazole ribotide; Adenosine tetraphosphate; Inosine 5'-tetraphosphate; N6-(1,2-Dicarboxyethyl)-AMP; 5'-Phosphoribosylglycinamide; 5-Amino-4-imidazolecarboxyamide; 5'-Phosphoribosyl-N-formylglycinamide; P1,P4-Bis(5'-xanthosyl) tetraphosphate; Guanosine 3'-diphosphate 5'-triphosphate; 2-(Formamido)-N1-(5'-phosphoribosyl)acetamidine; 1-(5'-Phosphoribosyl)-5-amino-4-imidazolecarboxamide; 1-(5'-Phosphoribosyl)-5-formamido-4-imidazolecarboxamide; 1-(5-Phospho-D-ribosyl)-5-amino-4-imidazolecarboxylate; 1-(5'-Phosphoribosyl)-5-amino-4-(N-succinocarboxamide)-imidazole; 5-Aminoimidazole; Deoxyinosine; Urate-3-ribonucleoside; 5-Ureido-4-imidazole carboxylate; 5-Amino-4-imidazole carboxylate; Acetyl adenylate; Guanosine 3'-phosphate; 2',3'-Cyclic GMP; Imidazolone; 2'-Deoxyinosine 5'-phosphate; P1,P3-Bis(5'-adenosyl) triphosphate; 5'-Benzoylphosphoadenosine; 5'-Butyrylphosphoinosine; 5-Hydroxyisourate; 5-Hydroxy-2-oxo-4-ureido-2,5-dihydro-1H-imidazole-5-carboxylate; 5-Carboxyamino-1-(5-phospho-D-ribosyl)imidazole; N6-Succino-2-amino-2'-deoxyadenylate; dZMP; dZDP; dZTP; 8-Hydroxyadenine; 2,8-Dihydroxyadenine

Modules complete in this genome
- Adenine ribonucleotide biosynthesis, IMP => ADP,ATP (M00049)
- Guanine ribonucleotide biosynthesis, IMP => GDP,GTP (M00050)
- Deoxyribonucleotide biosynthesis, ADP/GDP/CDP/UDP => dATP/dGTP/dCTP/dUTP (M00053)
- PRPP biosynthesis, ribose-5P => PRPP (M00005)

Related pathways
- Pentose phosphate pathway; Arginine biosynthesis; Alanine, aspartate and glutamate metabolism; Glycine, serine and threonine metabolism; Histidine metabolism; Glyoxylate and dicarboxylate metabolism; Thiamine metabolism; Riboflavin metabolism; Folate biosynthesis
